FMN biosynthesis in Streptomyces olivochromogenes

Class: Cofactor biosynthesis. Proteins placed by automatic annotation (unreviewed entries).

Sub-pathway: FMN from riboflavin (ATP route)
Step 1 of 1: riboflavin kinase (EC 2.7.1.26); FAD synthase (EC 2.7.7.2). Genes: SO3561_02988 (A0A250VBR2)
  riboflavin + ATP = FMN + ADP + H(+) [RHEA:14357]
  FMN + ATP + H(+) = FAD + diphosphate [RHEA:17237]
